Glycerophospholipid metabolism - Desulfofustis limnaeus
KEGG pathway dlm00564
Organism: Desulfofustis limnaeus (Prokaryotes > Bacteria > Thermodesulfobacteriota > Desulfofustis)
Derived from the reference map by orthology, which does not show that the pathway is active here.
Class: Metabolism > Lipid metabolism

[Phosphatidylethanolamine (PE) biosynthesis, PA => PS => PE (module M00093, complete in this genome)]
Step 1: Phosphatidate => CDP-diacylglycerol. CTP + Phosphatidate <=> Diphosphate + CDP-diacylglycerol (R01799, EC 2.7.7.41). Catalysed by phosphatidate cytidylyltransferase: cdsA (DPPLL_05300).
Step 2: CDP-diacylglycerol => Phosphatidylserine. CDP-diacylglycerol + L-Serine <=> CMP + Phosphatidylserine (R01800, EC 2.7.8.8). Catalysed by CDP-diacylglycerol---serine O-phosphatidyltransferase: pssA (DPPLL_11100).
Step 3: Phosphatidylserine => Phosphatidylethanolamine. Phosphatidylserine <=> Phosphatidylethanolamine + CO2 (R02055, EC 4.1.1.65). Catalysed by phosphatidylserine decarboxylase: psd (DPPLL_11110).

[Further reactions]
  1,2-Diacyl-sn-glycerol => Phosphatidate. ATP + 1,2-Diacyl-sn-glycerol <=> ADP + Phosphatidate (R02240, EC 2.7.1.107). Catalysed by diacylglycerol kinase (ATP): DPPLL_02430, DPPLL_21020.
  Phosphatidylcholine => 1-Acyl-sn-glycero-3-phosphocholine. Phosphatidylcholine + H2O <=> 1-Acyl-sn-glycero-3-phosphocholine + Fatty acid (R01315, EC 3.1.1.4). Catalysed by phospholipase A1/A2: pldA (DPPLL_27770).
  Phosphatidylcholine => 2-Acyl-sn-glycero-3-phosphocholine. Phosphatidylcholine + H2O <=> 2-Acyl-sn-glycero-3-phosphocholine + Fatty acid (R01316, EC 3.1.1.32). Catalysed by phospholipase A1/A2: pldA.
  sn-Glycero-3-phosphocholine => sn-Glycerol 3-phosphate + Choline. sn-Glycero-3-phosphocholine + H2O <=> Choline + sn-Glycerol 3-phosphate (R01030, EC 3.1.4.46). Catalysed by glycerophosphoryl diester phosphodiesterase: yhdW (DPPLL_05710).
  sn-Glycerol 3-phosphate <=> Glycerone phosphate. sn-Glycerol 3-phosphate + NAD+ <=> Glycerone phosphate + NADH + H+ (R00842, EC 1.1.1.94). Catalysed by glycerol-3-phosphate dehydrogenase (NAD(P)+): gpsA (DPPLL_34550).
  1-Acyl-sn-glycerol 3-phosphate => Phosphatidate. Phosphatidate + CoA <=> 1-Acyl-sn-glycerol 3-phosphate + Acyl-CoA (R02241, EC 2.3.1.51). Catalysed by 1-acyl-sn-glycerol-3-phosphate acyltransferase: DPPLL_06740, DPPLL_24360.
  sn-Glycerol 3-phosphate <=> Glycerone phosphate. sn-Glycerol 3-phosphate + NADP+ <=> Glycerone phosphate + NADPH + H+ (R00844, EC 1.1.1.94). Catalysed by glycerol-3-phosphate dehydrogenase (NAD(P)+): gpsA.
  sn-Glycerol 3-phosphate <=> Glycerone phosphate. sn-Glycerol 3-phosphate + FAD <=> Glycerone phosphate + FADH2 (R00848, EC 1.1.5.3). Catalysed by glycerol-3-phosphate dehydrogenase: glpA (DPPLL_36920).
  sn-Glycerol 3-phosphate => 1-Acyl-sn-glycerol 3-phosphate. Acyl phosphate + sn-Glycerol 3-phosphate <=> 1-Acyl-sn-glycerol 3-phosphate + Orthophosphate (R12241, EC 2.3.1.275). Catalysed by acyl phosphate:glycerol-3-phosphate acyltransferase: plsY (DPPLL_31620).
  Phosphatidylserine => 2-Acyl-sn-glycero-3-phosphoserine. Phosphatidylserine + H2O <=> 2-Acyl-sn-glycero-3-phosphoserine + Fatty acid (R04034, EC 3.1.1.32). Catalysed by phospholipase A1/A2: pldA.
  Phosphatidylethanolamine => 1-Acyl-sn-glycero-3-phosphoethanolamine. Phosphatidylethanolamine + H2O <=> 1-Acyl-sn-glycero-3-phosphoethanolamine + Fatty acid (R02053, EC 3.1.1.4). Catalysed by phospholipase A1/A2: pldA.
  sn-Glycero-3-phosphoethanolamine => Ethanolamine + sn-Glycerol 3-phosphate. sn-Glycero-3-phosphoethanolamine + H2O <=> Ethanolamine + sn-Glycerol 3-phosphate (R01470, EC 3.1.4.46). Catalysed by glycerophosphoryl diester phosphodiesterase: yhdW.
  Phosphatidylethanolamine => 2-Acyl-sn-glycero-3-phosphoethanolamine. Phosphatidylethanolamine + H2O <=> 2-Acyl-sn-glycero-3-phosphoethanolamine + Fatty acid (R02054, EC 3.1.1.32). Catalysed by phospholipase A1/A2: pldA.
  2-Acyl-sn-glycero-3-phosphoethanolamine => Phosphatidylethanolamine. Acyl-[acyl-carrier protein] + 2-Acyl-sn-glycero-3-phosphoethanolamine <=> Acyl-carrier protein + Phosphatidylethanolamine (R04864, EC 2.3.1.40). Catalysed by acyl-[acyl-carrier-protein]-phospholipid O-acyltransferase / long-chain-fatty-acid--[acyl-carrier-protein] ligase: DPPLL_33670.
  CDP-diacylglycerol => Phosphatidylglycerophosphate. CDP-diacylglycerol + sn-Glycerol 3-phosphate <=> CMP + Phosphatidylglycerophosphate (R01801, EC 2.7.8.5). Catalysed by CDP-diacylglycerol---glycerol-3-phosphate 3-phosphatidyltransferase: pgsA (DPPLL_35440).
  Phosphatidylglycerol => Cardiolipin. 2 Phosphatidylglycerol <=> Cardiolipin + Glycerol (R07390, EC 2.7.8.-). Catalysed by cardiolipin synthase A/B: clsA (DPPLL_19240).

[Other genes on the map]
  pldB (DPPLL_18710): lysophospholipase L2 [K01048; EC 3.1.1.5]
  DPPLL_31660: phosphatidylglycerophosphatase

[Modules complete in this genome]
  Phosphatidylethanolamine (PE) biosynthesis, PA => PS => PE (M00093)
